Acarbose and validamycin biosynthesis - Runella slithyformis
KEGG pathway rsi00525
Organism: Runella slithyformis (Prokaryotes > Bacteria > Bacteroidota > Runella)
Genes are placed on KEGG's reference pathway by orthology. The organism may not use every step.
Class: Metabolism > Biosynthesis of other secondary metabolites

Reactions:
  D-Glucose 1-phosphate => dTDP-glucose. dTTP + D-Glucose 1-phosphate <=> Diphosphate + dTDP-glucose (R02328, EC 2.7.7.24). Catalysed by glucose-1-phosphate thymidylyltransferase: Runsl_1885, Runsl_4684.
  dTDP-glucose => dTDP-4-oxo-6-deoxy-D-glucose. dTDP-glucose <=> dTDP-4-oxo-6-deoxy-D-glucose + H2O (R06513, EC 4.2.1.46). Catalysed by dTDP-glucose 4,6-dehydratase: Runsl_2370, Runsl_3190, Runsl_4685.
